Lysine biosynthesis - Agrobacterium tumefaciens H13-3
KEGG pathway agr00300
Organism: Agrobacterium tumefaciens H13-3 (Prokaryotes > Bacteria > Alphaproteobacteria > Agrobacterium)
The steps and any description are KEGG's general ones. This genome's genes are matched to them by orthology.
Class: Metabolism > Amino acid metabolism

## Lysine biosynthesis, succinyl-DAP pathway, aspartate => lysine (module M00016, complete in this genome)
Step 1: L-Aspartate => 4-Phospho-L-aspartate. ATP + L-Aspartate <=> ADP + 4-Phospho-L-aspartate (R00480, EC 2.7.2.4). Catalysed by aspartate kinase: AGROH133_13058.
Step 2: 4-Phospho-L-aspartate => L-Aspartate 4-semialdehyde. L-Aspartate 4-semialdehyde + Orthophosphate + NADP+ <=> 4-Phospho-L-aspartate + NADPH + H+ (R02291, EC 1.2.1.11). Catalysed by aspartate-semialdehyde dehydrogenase: asd (AGROH133_08464).
Step 3: L-Aspartate 4-semialdehyde => (2S,4S)-4-Hydroxy-2,3,4,5-tetrahydrodipicolinate. L-Aspartate 4-semialdehyde + Pyruvate <=> (2S,4S)-4-Hydroxy-2,3,4,5-tetrahydrodipicolinate + H2O (R10147, EC 4.3.3.7). Catalysed by 4-hydroxy-tetrahydrodipicolinate synthase: dapA (AGROH133_04689), dapA (AGROH133_05014), dapA (AGROH133_08501), AGROH133_12310, AGROH133_14542, AGROH133_14839, AGROH133_14899.
Step 4: (2S,4S)-4-Hydroxy-2,3,4,5-tetrahydrodipicolinate => 2,3,4,5-Tetrahydrodipicolinate. 2,3,4,5-Tetrahydrodipicolinate + NAD+ + H2O <=> (2S,4S)-4-Hydroxy-2,3,4,5-tetrahydrodipicolinate + NADH + H+ (R04198, EC 1.17.1.8). Catalysed by 4-hydroxy-tetrahydrodipicolinate reductase: dapB (AGROH133_03161). Alternatively: 2,3,4,5-Tetrahydrodipicolinate + NADP+ + H2O <=> (2S,4S)-4-Hydroxy-2,3,4,5-tetrahydrodipicolinate + NADPH + H+ (R04199, EC 1.17.1.8). Catalysed by 4-hydroxy-tetrahydrodipicolinate reductase: dapB.
Step 5: 2,3,4,5-Tetrahydrodipicolinate => N-Succinyl-2-L-amino-6-oxoheptanedioate. Succinyl-CoA + 2,3,4,5-Tetrahydrodipicolinate + H2O <=> CoA + N-Succinyl-2-L-amino-6-oxoheptanedioate (R04365, EC 2.3.1.117). Catalysed by 2,3,4,5-tetrahydropyridine-2,6-dicarboxylate N-succinyltransferase: dapD (AGROH133_03575).
Step 6: N-Succinyl-2-L-amino-6-oxoheptanedioate <=> N-Succinyl-LL-2,6-diaminoheptanedioate. N-Succinyl-LL-2,6-diaminoheptanedioate + 2-Oxoglutarate <=> N-Succinyl-2-L-amino-6-oxoheptanedioate + L-Glutamate (R04475, EC 2.6.1.17). Catalysed by acetylornithine/N-succinyldiaminopimelate aminotransferase: argD (AGROH133_03709).
Step 7: N-Succinyl-LL-2,6-diaminoheptanedioate => LL-2,6-Diaminoheptanedioate. N-Succinyl-LL-2,6-diaminoheptanedioate + H2O <=> Succinate + LL-2,6-Diaminoheptanedioate (R02734, EC 3.5.1.18). Catalysed by succinyl-diaminopimelate desuccinylase: dapE (AGROH133_03574).
Step 8: LL-2,6-Diaminoheptanedioate <=> meso-2,6-Diaminoheptanedioate (R02735, EC 5.1.1.7). Catalysed by diaminopimelate epimerase: dapF (AGROH133_09016).
Step 9: meso-2,6-Diaminoheptanedioate => L-Lysine. meso-2,6-Diaminoheptanedioate <=> L-Lysine + CO2 (R00451, EC 4.1.1.20). Catalysed by diaminopimelate decarboxylase: lysA (AGROH133_06552), AGROH133_11912.

## Further reactions
* meso-2,6-Diaminoheptanedioate => UDP-N-acetylmuramoyl-L-alanyl-gamma-D-glutamyl-meso-2,6-diaminopimelate. ATP + UDP-N-acetylmuramoyl-L-alanyl-D-glutamate + meso-2,6-Diaminoheptanedioate <=> ADP + Orthophosphate + UDP-N-acetylmuramoyl-L-alanyl-gamma-D-glutamyl-meso-2,6-diaminopimelate (R02788, EC 6.3.2.13). Catalysed by UDP-N-acetylmuramoyl-L-alanyl-D-glutamate--2,6-diaminopimelate ligase: murE (AGROH133_07455).
* UDP-N-acetylmuramoyl-L-alanyl-gamma-D-glutamyl-meso-2,6-diaminopimelate => UDP-N-acetylmuramoyl-L-alanyl-D-glutamyl-6-carboxy-L-lysyl-D-alanyl-D-alanine. ATP + UDP-N-acetylmuramoyl-L-alanyl-gamma-D-glutamyl-meso-2,6-diaminopimelate + D-Alanyl-D-alanine <=> ADP + Orthophosphate + UDP-N-acetylmuramoyl-L-alanyl-D-glutamyl-6-carboxy-L-lysyl-D-alanyl-D-alanine (R04617, EC 6.3.2.10). Catalysed by UDP-N-acetylmuramoyl-tripeptide--D-alanyl-D-alanine ligase: murF (AGROH133_07454).
* L-Homoserine <=> L-Aspartate 4-semialdehyde. L-Homoserine + NAD+ <=> L-Aspartate 4-semialdehyde + NADH + H+ (R01773, EC 1.1.1.3). Catalysed by homoserine dehydrogenase: hom (AGROH133_06395).
* L-Homoserine <=> L-Aspartate 4-semialdehyde. L-Homoserine + NADP+ <=> L-Aspartate 4-semialdehyde + NADPH + H+ (R01775, EC 1.1.1.3). Catalysed by homoserine dehydrogenase: hom.

## Modules complete in this genome
* Lysine biosynthesis, succinyl-DAP pathway, aspartate => lysine (M00016)
